Pathway: Quorum sensing - Erwinia pyri
KEGG pathway epi02024
Organism: Erwinia pyri (Prokaryotes > Bacteria > Enterobacteria > Erwinia)
Projected from a reference pathway through KEGG orthologs, so not all of it need apply to this organism.
Class: Cellular Processes > Cellular community - prokaryotes

Quorum sensing (QS) is a regulatory system that allows bacteria to share information about cell density and adjust gene expression accordingly. All QS bacteria produce and release chemical signal molecules called autoinducers (AIs) that increase in concentration as a function of cell density. The most commonly studied AIs belong to one of the following three categories: acylated homoserine lactones, also referred to as AI-1, used by Gram-negative bacteria; peptide signals, used by Gram-positive bacteria; and AI-2, used by both Gram-negative and Gram-positive bacteria. QS can be divided into at least 4 steps: production of AIs by the bacterial cell; release of AIs, either actively or passively, into the surrounding environment; recognition of AIs by specific receptors; and leading to changes in gene regulation once they exceed a threshold concentration. The processes controlled by QS include virulence, competence, conjugation, antibiotic production, motility, sporulation, and biofilm formation.

Interactions and regulation (reference wiring, genes placed by orthology):
qseC activates qseB, kdpE and glrR by phosphorylation.
qseB induces expression of flhD and flhC.
Q3V30_05530 [glrK] activates glrR by phosphorylation.
luxS is linked to R-THMF (relation type not given).
Q3V30_04295 [expI]/Q3V30_15925 [expI] is linked to Q3V30_04300 [expR]/Q3V30_15920 [expR] via N-(3-Oxohexanoyl)-L-homoserine lactone/N-(3-Oxooctanoyl)homoserine lactone.
Q3V30_04300 [expR]/Q3V30_15920 [expR] induces expression of Q3V30_04295 [expI]/Q3V30_15925 [expI] and Q3V30_04300 [expR]/Q3V30_15920 [expR].
Q3V30_04300 [expR]/Q3V30_15920 [expR] represses expression of Q3V30_04300 [expR]/Q3V30_15920 [expR] and rcsA.
Q3V30_10980 [rpfF] is linked to pdeR via cis-2-Dodecenoic acid.
crp induces expression of zur.

Genes:
luxS (Q3V30_05075): (GenBank) S-ribosylhomocysteine lyase [K07173; EC 4.4.1.21]
hfq (Q3V30_18840): (GenBank) RNA chaperone Hfq [K03666]
Q3V30_11090: anthranilate synthase component 1 [K01657; EC 4.1.3.27]
Q3V30_13655: acyl-homoserine-lactone synthase [K13061; EC 2.3.1.184]
Q3V30_05125: 3-deoxy-7-phosphoheptulonate synthase [K01626; EC 2.5.1.54]
Q3V30_09215: 3-deoxy-7-phosphoheptulonate synthase [K01626; EC 2.5.1.54]
aroG (Q3V30_14870): (GenBank) 3-deoxy-7-phosphoheptulonate synthase AroG [K01626; EC 2.5.1.54]
Q3V30_00560: PhzF family phenazine biosynthesis protein [K06998; EC 5.3.3.17]
qseC (Q3V30_21255): (GenBank) quorum sensing histidine kinase QseC [K07645; EC 2.7.13.3]
qseB (Q3V30_21250): (GenBank) quorum sensing response regulator transcription factor QseB [K07666]
Q3V30_05530: HAMP domain-containing sensor histidine kinase [K07711; EC 2.7.13.3]
glrR (Q3V30_05540): (GenBank) two-component system response regulator GlrR [K07715]
flhD (Q3V30_12310): (GenBank) flagellar transcriptional regulator FlhD [K02403]
flhC (Q3V30_12305): (GenBank) flagellar transcriptional regulator FlhC [K02402]
kdpE (Q3V30_15090): (GenBank) two-component system response regulator KdpE [K07667]
sdiA (Q3V30_13660): (GenBank) transcriptional regulator SdiA [K07782]
Q3V30_05825: ABC transporter substrate-binding protein [K02055]
Q3V30_15965: signal peptide prediction [K02055]
Q3V30_19740: ABC transporter substrate-binding protein [K02055]
Q3V30_05830: ABC transporter permease [K02053]
Q3V30_05835: ABC transporter permease subunit [K02053]
Q3V30_19725: ABC transporter permease [K02053]
Q3V30_19730: ABC transporter permease subunit [K02054]
Q3V30_05840: ABC transporter ATP-binding protein [K02052]
Q3V30_19720: ABC transporter ATP-binding protein [K02052]
Q3V30_01515: branched-chain amino acid ABC transporter substrate-binding protein [K01999]
Q3V30_07700: branched-chain amino acid ABC transporter substrate-binding protein [K01999]
livH (Q3V30_01520): (GenBank) high-affinity branched-chain amino acid ABC transporter permease LivH [K01997]
Q3V30_07705: branched-chain amino acid ABC transporter permease LivH [K01997]
Q3V30_01525: high-affinity branched-chain amino acid ABC transporter permease LivM [K01998]
livM (Q3V30_07710): (GenBank) high-affinity branched-chain amino acid ABC transporter permease LivM [K01998]
livG (Q3V30_01530): (GenBank) high-affinity branched-chain amino acid ABC transporter ATP-binding protein LivG [K01995]
Q3V30_07715: ATP-binding cassette domain-containing protein [K01995]
livF (Q3V30_01535): (GenBank) high-affinity branched-chain amino acid ABC transporter ATP-binding protein LivF [K01996]
Q3V30_07720: ABC transporter ATP-binding protein [K01996]
Q3V30_04295: acyl-homoserine-lactone synthase [K22956; EC 2.3.1.184]
Q3V30_15925: acyl-homoserine-lactone synthase [K22956; EC 2.3.1.184]
Q3V30_04300: LuxR family transcriptional regulator [K19734]
Q3V30_15920: LuxR family transcriptional regulator [K19734]
rcsA (Q3V30_13065): (GenBank) transcriptional regulator RcsA [K07781]
Q3V30_10980: crotonase/enoyl-CoA hydratase family protein [K13816]
pdeR (Q3V30_10975): (GenBank) cyclic di-GMP phosphodiesterase [K14051; EC 3.1.4.52]
fadD (Q3V30_11465): (GenBank) long-chain-fatty-acid--CoA ligase FadD [K01897; EC 6.2.1.3]
crp (Q3V30_01865): (GenBank) cAMP-activated global transcriptional regulator CRP [K10914]
zur (Q3V30_19580): (GenBank) zinc uptake transcriptional repressor Zur [K09823]
ribA (Q3V30_11020): (GenBank) GTP cyclohydrolase II [K01497; EC 3.5.4.25]
ribD (Q3V30_16390): (GenBank) bifunctional diaminohydroxyphosphoribosylaminopyrimidine deaminase/5-amino-6-(5-phosphoribosylamino)uracil reductase RibD [K11752; EC 3.5.4.26, 1.1.1.193]
Q3V30_14315: DMT family transporter [K09936]
Q3V30_14320: DMT family transporter [K09936]
Q3V30_04390: efflux transporter outer membrane subunit [K18139]
Q3V30_13575: efflux transporter outer membrane subunit [K18139]
Q3V30_10855: peptide ABC transporter substrate-binding protein [K15580]
oppA (Q3V30_11205): (GenBank) oligopeptide ABC transporter substrate-binding protein OppA [K15580]
Q3V30_11210: ABC transporter substrate-binding protein [K15580]
oppB (Q3V30_11200): (GenBank) oligopeptide ABC transporter permease OppB [K15581]
oppC (Q3V30_11195): (GenBank) oligopeptide ABC transporter permease OppC [K15582]
Q3V30_11190: ABC transporter ATP-binding protein [K15583]
oppF (Q3V30_11185): (GenBank) murein tripeptide/oligopeptide ABC transporter ATP binding protein OppF [K10823]
Q3V30_00245: ABC transporter substrate-binding protein [K02035]
Q3V30_01015: ABC transporter substrate-binding protein [K02035]
Q3V30_08065: ABC transporter substrate-binding protein [K02035]
Q3V30_16635: ABC transporter substrate-binding protein [K02035]
Q3V30_17555: ABC transporter substrate-binding protein [K02035]
Q3V30_00240: ABC transporter permease [K02033]
Q3V30_01010: ABC transporter permease [K02033]
Q3V30_08070: ABC transporter permease [K02033]
Q3V30_16640: ABC transporter permease [K02033]
Q3V30_17560: ABC transporter permease [K02033]
Q3V30_00235: ABC transporter permease [K02034]
Q3V30_01005: ABC transporter permease [K02034]
Q3V30_08075: ABC transporter permease [K02034]
Q3V30_16645: ABC transporter permease [K02034]
Q3V30_17565: ABC transporter permease [K02034]
Q3V30_00255: ABC transporter ATP-binding protein [K02031]
Q3V30_01000: ABC transporter ATP-binding protein [K02031]
Q3V30_08080: ABC transporter ATP-binding protein [K02031]
Q3V30_16650: ABC transporter ATP-binding protein [K02031]
Q3V30_17570: ABC transporter ATP-binding protein [K02031]
Q3V30_00250: ATP-binding cassette domain-containing protein [K02032]
Q3V30_00995: ABC transporter ATP-binding protein [K02032]
Q3V30_16655: ATP-binding cassette domain-containing protein [K02032]
Q3V30_17575: ABC transporter ATP-binding protein [K02032]
yidC (Q3V30_21405): (GenBank) membrane protein insertase YidC [K03217]
secE (Q3V30_19970): (GenBank) preprotein translocase subunit SecE [K03073]
secG (Q3V30_02665): (GenBank) preprotein translocase subunit SecG [K03075]
secY (Q3V30_02105): (GenBank) preprotein translocase subunit SecY [K03076]
yajC (Q3V30_16420): (GenBank) preprotein translocase subunit YajC [K03210]
secA (Q3V30_17700): (GenBank) preprotein translocase subunit SecA [K03070; EC 7.4.2.8]
ftsY (Q3V30_01490): (GenBank) signal recognition particle-docking protein FtsY [K03110]
secB (Q3V30_20850): (GenBank) protein-export chaperone SecB [K03071]
ffh (Q3V30_05090): (GenBank) signal recognition particle protein [K03106; EC 3.6.5.4]
